L-proline biosynthesis III

Organism: Arabidopsis halleri
Source: AhalleriCyc enzyme list, placed on PMN pathways by enzyme name (computationally predicted pathway/genome database)

Reaction steps:
1. L-glutamate + ATP => γ-L-glutamyl 5-phosphate + ADP (EC 2.7.2.11; GLUTKIN-RXN)
   enzyme: glutamate 5-kinase, encoded by Ah4G27570, Ah5G26060
2. γ-L-glutamyl 5-phosphate + NADPH + H+ => L-glutamate 5-semialdehyde + phosphate + NADP+ (EC 1.2.1.41; GLUTSEMIALDEHYDROG-RXN)
   enzyme: glutamate-5-semialdehyde dehydrogenase, encoded by Ah4G27570, Ah5G26060
3. L-ornithine + 2-oxoglutarate => L-glutamate + L-glutamate 5-semialdehyde (EC 2.6.1.13; ORNITHINE-GLU-AMINOTRANSFERASE-RXN)
   enzyme: ornithine aminotransferase, encoded by Ah8G02220
4. L-glutamate 5-semialdehyde <=> H+ + H2O + (S)-1-pyrroline-5-carboxylate (SPONTPRO-RXN; spontaneous)
   follows step 2
5. (S)-1-pyrroline-5-carboxylate + NAD(P)H + 2 H+ => L-proline + NAD(P)+ (EC 1.5.1.2; PYRROLINECARBREDUCT-RXN)
   enzyme: pyrroline-5-carboxylate reductase, encoded by Ah6G16120

Genes (4): Ah4G27570, Ah5G26060, Ah8G02220, Ah6G16120

Identifier: PWY-3341
Pathway class: L-proline Biosynthesis
Evidence in the reference record: experimental
References: PMID 8022935, 1384052, 9576796, 8103048, 15032841, 12602867, 14742440

Summary (from the reference record of this pathway):
In addition to be a major constituent of proteins, proline also acts as an osmotic protectant in bacteria, plants and animals that are under osmotic stress. In Arabidopsis, proline can account for up to 20% of the free amino acid pool after salt stress[PMID 8022935]. There are two alternative routes in proline biosynthesis in higher plants: the ornithine and the glutamate pathways. It is also known that, as in plants, both ornithine and glutamate are precursors of proline biosynthesis in microorganisms and mammals. The plant glutamate pathway differs from that in bacteria and human. In bacteria and human, the conversion of glutamate to glutamate-5-semialdehyde (GSA) is catalyzed by two enzymes via two consecutive reactions, whereas, in higher plants the conversion is catalyzed by a bi-functional enzyme in a single reaction[PMID 1384052]. Many research activities have been devoted to understand the relative contributions of the two alternative pathways to the increased proline accumulations under stress. Measurement of free proline content and gene expression and enzyme activity levels from salt-stress treated plants[PMID 9576796] showed that in young Arabidopsis plants, both the ornithine and the glutamate pathways contribute to the increase of proline level during osmotic stress, whereas, in adult plants, only the glutamate pathway plays an important role in proline accumulation. The decreased ornithine aminotransferase (OAT) and increased pyrroline-5-carboxylate synthetase (P5CS) transcripts level in salt-stressed month bean plants suggested that the glutamate pathway is the major contributor in proline accumulation upon osmotic stress[PMID 8103048]. The same study also found that the glutamate pathway is upregulated under nitrogen limitation, whereas, the ornithine pathway is prominent under high nitrogen input. Studies of transcripts level of P5CS and OAT and their correlations with the free proline content in Medicago, however, suggested that both the ornithine and the glutamate pathways contribute to the osmotic stress-induced proline accumulation[PMID 15032841]. Abscisic acid (ABA) and salt stress stimulate proline biosynthesis in plants[PMID 12602867]. On the other hand, phospholipase D (PLD) was shown a negative regulator of proline biosynthesis in Arabidopsis thaliana[PMID 14742440]. The first reaction catalyzed by P5CS is the rate-limiting step. P5CS is primarily regulated at the transcriptional level[PMID 9351242].
